Menaquinone biosynthesis in Pigmentiphaga litoralis

Class: Quinol/quinone metabolism. Proteins placed by automatic annotation (unreviewed entries).

Sub-pathway: menaquinol from 1,4-dihydroxy-2-naphthoate
Step 2 of 2: demethylmenaquinone methyltransferase (EC 2.1.1.163); 2-methoxy-6-polyprenyl-1,4-benzoquinol methylase (EC 2.1.1.201). Genes: ubiE (FHW18_005497, A0A7Y9IZT9)
  a 2-demethylmenaquinol + S-adenosyl-L-methionine = a menaquinol + S-adenosyl-L-homocysteine + H(+) [RHEA:42640]
  a 2-methoxy-6-(all-trans-polyprenyl)benzene-1,4-diol + S-adenosyl-L-methionine = a 5-methoxy-2-methyl-3-(all-trans-polyprenyl)benzene-1,4-diol + S-adenosyl-L-homocysteine + H(+) [RHEA:28286]
